Organism: Lolium perenne
Source: MapMan bin assignment (PLAZA 5.0)

Genes assigned to this bin (1):
- V3.Lp_chr2_0G7838

MapMan bin: Cell cycle organisation > mitosis and meiosis > chromatin condensation > condensin II complex > component CAP-H2
Identifier: 13.3.1.3.3
Parent bin: Cell cycle organisation > mitosis and meiosis > chromatin condensation > condensin II complex
